Serotonin biosynthesis in Coptotermes formosanus

Class: Aromatic compound metabolism. Proteins placed by automatic annotation (unreviewed entries).

Sub-pathway: serotonin from L-tryptophan
Step 1 of 2: tryptophan 5-monooxygenase (EC 1.14.16.4). Genes: Cfor_05933 (A0A6L2PVH3)
  (6R)-L-erythro-5,6,7,8-tetrahydrobiopterin + L-tryptophan + O2 = 5-hydroxy-L-tryptophan + (4aS,6R)-4a-hydroxy-L-erythro-5,6,7,8-tetrahydrobiopterin [RHEA:16709]
